Organism: Chenopodium quinoa
Source: MapMan bin assignment (MapMan store resource 546)

Subgroup 1 (10):
aur62017951-ra, aur62026674-ra, aur62020992-ra, aur62029435-ra, aur62003641-ra, aur62018442-ra, aur62020991-ra, aur62040581-ra, aur62018441-ra, aur62003392-ra

MapMan bin: Protein modification > lipidation > Cys-linked S-acylation > group-A protein S-acyltransferase activities
Identifier: 18.3.3.1
Parent bin: Protein modification > lipidation > Cys-linked S-acylation
Child terms with annotated genes: Protein modification > lipidation > Cys-linked S-acylation > group-A protein S-acyltransferase activities > protein S-acyltransferase (PAT1-9) (10)
